MapMan bin: Nutrient uptake > nitrogen assimilation > nitrate uptake system > regulatory factor (NRT3)
Species: Chenopodium quinoa
Database: MapMan bin assignment (PLAZA 5.0)
Identifier: 25.1.2.6
Parent bin: Nutrient uptake > nitrogen assimilation > nitrate uptake system

Genes assigned to this bin (2):
- AUR62022130
- LOC110687826 (high-affinity nitrate transporter 3.2-like)
